One subsystem of EMBL GEMs Sphingobium ummariense RL 3, a genome-scale metabolic model of Sphingobium ummariense RL 3: 4 reactions and 2 genes.
The model file names no subsystems; reactions are grouped by the subsystem or pathway that their identifiers have in BiGG, VMH, KEGG or MetaCyc, so a group may be only a fragment of its pathway.

reaction | equation | compartment | EC | gene rule | PMID
Acetyl CoA C acyltransferase  decanoyl CoA | Acetyl-CoA + Decanoyl CoA <-> 3-Oxododecanoyl-CoA + CoA | cytosol | 2.3.1.16 | WP_031295284.1 | -
Acetyl CoA C acyltransferase  dodecanoyl CoA | Acetyl-CoA + Dodecanoyl CoA n C120CoA <-> 3-Oxotetradecanoyl-CoA + CoA | cytosol | - | WP_031295284.1 | -
Acyl CoA dehydrogenase  decanoyl CoA | NAD+ + Decanoyl CoA <-> Trans-Dec-2-enoyl-CoA + H+ + NADH | cytosol | 1.1.1, 1.3.99.3 | WP_021318737.1 | -
Acyl CoA dehydrogenase  dodecanoyl CoA | NAD+ + Dodecanoyl CoA n C120CoA <-> H+ + NADH + Trans Dodec 2 enoyl CoA | cytosol | - | WP_021318737.1 | -

Genes: WP_031295284.1, WP_021318737.1

Subsystem: Lipids